A pathway in Bos taurus.

How the pathway is wired (the order is not curated; it follows the arrows of the diagram):
1. IGFBP5 -| IGF1
2. IGF1 -> IGF1R
3. IGF1R -> IRS1
4. IRS1 -> PIK3CG
5. PIK3CG -> PDK1
6. PDK1 -> AKT1
7. AKT1 -| GSK3B
8. AKT1 -> MTOR (dashed line)
9. AKT1 -| FoxO
10. GSK3B -| NEB
11. GSK3B -| EIF2B2
12. NEB -> WASL
13. WASL -> [Actin polymerization & myofibrillogenesis]
14. EIF2B2 -> [Protein synthesis]
15. FoxO -| mTORC1 complex:MLST8:AKT1S1:RPTOR:DEPTOR:MTOR complex (dashed line)
16. FoxO -> MAP1LC3A
17. FoxO -> FBXO32
18. FoxO -> TRIM63 (inhibited by PPARGC1A)
19. mTORC1 complex:MLST8:AKT1S1:RPTOR:DEPTOR:MTOR complex -| SMAD3:SMAD2 complex
20. mTORC1 complex:MLST8:AKT1S1:RPTOR:DEPTOR:MTOR complex -> RPS6KB1
21. mTORC1 complex:MLST8:AKT1S1:RPTOR:DEPTOR:MTOR complex -> 4EPB
22. SMAD3:SMAD2 complex -| AKT1
23. RPS6KB1 -| IRS1
24. RPS6KB1 -> [Protein synthesis]
25. 4EPB -> [Protein synthesis]
26. MAP1LC3A -> [Protein degradation]
27. FBXO32 -> FoxO
28. FBXO32 -| mTORC1 complex:MLST8:AKT1S1:RPTOR:DEPTOR:MTOR complex (dashed line)
29. FBXO32 -> [Protein degradation]
30. TRIM63 -> [Protein degradation]
31. TNF -> TNFRSF1A
32. TNFRSF1A -> JNK
33. JNK -| IRS1
34. ITGB1 -> ILK
35. ILK -> IGF1R
36. PTEN -| PIK3CG
37. MSTN -> ACVR2B
38. ACVR2B -> SMAD3:SMAD2 complex
39. PLD1 -> MTOR
40. mTORC2 complex:MLST8:MAPKAP1:RICTOR:MTOR complex -> AKT1
41. PRKAB1 -> FoxO
42. Amino acid -> mTORC1 complex:MLST8:AKT1S1:RPTOR:DEPTOR:MTOR complex
43. PRKAB1 -| mTORC1 complex:MLST8:AKT1S1:RPTOR:DEPTOR:MTOR complex
44. (TNFSF9, TNF) -> TNFRSF1A
45. TNFRSF1A -> NFKB1
46. NFKB1 -> TRIM63

Members (36): GSK3B, PIK3CG, SMAD3, EIF2B2, WASL, PPARGC1A, SMAD2, PRKAB1, MSTN, MLST8, TNFSF9, AKT1, ITGB1, NEB, FBXO32, MAP1LC3A, AKT1S1, TNFRSF1A, TRIM63, IRS1, PLD1, ILK, PDK1, MTOR, RPS6KB1, TNF, PTEN, IGF1R, RPTOR, IGF1, DEPTOR, IGFBP5, ACVR2B, NFKB1, MAPKAP1, RICTOR

Compounds: Amino acid

Pathway name: Factors and pathways affecting insulin-like growth factor (IGF1)-Akt signaling
Organism: Bos taurus. WikiPathways WP3850.
This pathway was inferred from Homo sapiens pathway WP3850.gpml (WP3850_r141685) with a 86.0% conversion rate.
Classified as: insulin-like growth factor signaling pathway; growth factor signaling pathway; signaling pathway; cell of skeletal muscle

The signaling pathway that involves insulin-like growth factor 1 (IGF1), and a variety of other components that affect the pathway, plays an important role in the regulation of skeletal muscle growth. The kinase Akt, or protein kinase B (PKB), is a central component in the pathway and is involved in both muscle synthesis, through mammalian target of rapmycin (mTOR) and glycogen synthase kinase 3B (GSK3B), and muscle degradation, through the transcription factors of the FoxO family. The pathway also involves several feedback loops such as the negative feedback of S6K, phosphorylated by mTORC1, which  inhibits IRS, or the positive feedback of mTORC2, which is necessary to maximize the activation of Akt. A variety of other factors and pathways also influence the IGF1-Akt signaling pathway at various points.

Proteins on this pathway have targeted assays available via the CPTAC Assay Portal

Linked pathways: Actin polymerization & myofibrillogenesis; Protein synthesis; Protein degradation
Diagram labels: Skeletal muscle cell; Myostatin
Notes on components:
- PIK3CG: phosphatidlinositol 3-kinase
- WASL: "N-WASP" originally
- FoxO: family of transcription factors
- ITGB1: "Integrin B1" originally
- FBXO32: FBXO32/atrogin-1
- TNFRSF1A: "TNFrec" originally
- IRS1: not sure, because also 2, 3, 4
- MTOR: effect of AKT on MTOR is indirect
- MTOR: Part of two multiprotein complexes, TORC 1 and TORC 2
- IGF1R: "IGF1rec" originally
- IGFBP5: most important of grup of IGF binding proteins that inhibit binding of IGF1 to its receptor
- ACVR2B: "ActRIIB" originally
References:
- Schiaffino S et al. (2011) Regulation of skeletal muscle growth by the IGF1-Akt/PKB pathway: insights from genetic models. Skelet Muscle. PMID 21798082